One subsystem of EMBL GEMs Bradyrhizobium neotropicale BR 10247, a genome-scale metabolic model of Bradyrhizobium neotropicale BR 10247: 3 reactions and 2 genes.
The model file names no subsystems; reactions are grouped by the subsystem or pathway that their identifiers have in BiGG, VMH, KEGG or MetaCyc, so a group may be only a fragment of its pathway.

1. Catechol 2 3 dioxygenase, EC 1.13.11.2
   O2 + Catechol → 2-Hydroxymuconate semialdehyde  (cytosol)
   Genes: WP_063681171.1

2. 2 hydroxymuconic semi aldehyde, EC 3.7.1.9
   H2O + 2-Hydroxymuconate semialdehyde → Formate + 2 H+ + 2-Oxopent-4-enoate  (cytosol)
   Genes: WP_063679857.1

3. Toluene monooxygenase  pWW0, EC 1.14.13, 1.14.13.
   H+ + NADH + O2 + Toluene → H2O + NAD+ + Benzyl alcohol  (cytosol)

Subsystem: Aromatic Compounds Degradation, Toluene Pathway